# Glycerolipid metabolism - Bartonella elizabethae
KEGG pathway bez00561
Organism: Bartonella elizabethae (Prokaryotes > Bacteria > Alphaproteobacteria > Bartonella)
Derived from the reference map by orthology, which does not show that the pathway is active here.
Class: Metabolism > Lipid metabolism

Reactions:
- 1-Acyl-sn-glycerol 3-phosphate => Phosphatidate. Phosphatidate + CoA <=> 1-Acyl-sn-glycerol 3-phosphate + Acyl-CoA (R02241, EC 2.3.1.51). Catalysed by 1-acyl-sn-glycerol-3-phosphate acyltransferase: plsC (NCTC12898_01580).
- Acyl phosphate + sn-Glycerol 3-phosphate => 1-Acyl-sn-glycerol 3-phosphate. Acyl phosphate + sn-Glycerol 3-phosphate <=> 1-Acyl-sn-glycerol 3-phosphate + Orthophosphate (R12241, EC 2.3.1.275). Catalysed by acyl phosphate:glycerol-3-phosphate acyltransferase: plsY (NCTC12898_00690).
- D-Glyceraldehyde <=> D-Glycerate. D-Glyceraldehyde + NAD+ + H2O <=> D-Glycerate + NADH + H+ (R01752, EC 1.2.1.3). Catalysed by aldehyde dehydrogenase (NAD+): NCTC12898_00222.
- Acyl-[acyl-carrier protein] => Acyl phosphate. Acyl-[acyl-carrier protein] + Orthophosphate <=> Acyl phosphate + Acyl-carrier protein (R12240, EC 2.3.1.274). Catalysed by phosphate acyltransferase: plsX (NCTC12898_00654).
